# Aldosterone-regulated sodium reabsorption - Echinops telfairi (small Madagascar hedgehog)
KEGG pathway etf04960
Organism: Echinops telfairi (small Madagascar hedgehog) (Eukaryotes > Animals > Mammals > other Eutheria)
Projected from a reference pathway through KEGG orthologs, so not all of it need apply to this organism.
Class: Organismal Systems > Excretory system

Interactions and regulation (reference wiring, genes placed by orthology)
* Cortisol activates NR3C2.
* NR3C2 induces expression of SCNN1A/SCNN1B/SCNN1G, SGK1, KRAS, 123520891 [FXYD4] and ATP1A2 group (ATP1A2, ATP1A3, ATP1A1, ATP1B1, ATP1B2, ATP1B4, ATP1B3, FXYD2, 101648541 [ATP1A]).
* SGK1 activates KCNJ1.
* SGK1 inhibits NEDD4L by phosphorylation.
* NEDD4L ubiquitinates SCNN1A/SCNN1B/SCNN1G.
* KRAS indirectly activates PIK3R1 group (PIK3R1, PIK3R2, PIK3CD, PIK3CA, PIK3CB, 101657368 [PIK3R1_2_3]).
* PIK3R1 group activates Phosphatidylinositol-3,4,5-trisphosphate.
* Phosphatidylinositol-3,4,5-trisphosphate activates PDPK1.
* PDPK1 activates SGK1 by phosphorylation.
* Aldosterone activates NR3C2.
* SFN binds NEDD4L.
* INS activates INSR.
* INSR activates IRS1.
* IRS1 activates PIK3R1 group.
* IGF1 activates INSR.

Genes
* HSD11B2 (101641620): corticosteroid 11-beta-dehydrogenase isozyme 2 [K00071; EC 1.1.1.-]
* PIK3CD (101640675): phosphatidylinositol 4,5-bisphosphate 3-kinase catalytic subunit delta isoform [K00922; EC 2.7.1.153]
* PIK3CA (101641853): phosphatidylinositol 4,5-bisphosphate 3-kinase catalytic subunit alpha isoform [K00922; EC 2.7.1.153]
* PIK3CB (101654217): phosphatidylinositol 4,5-bisphosphate 3-kinase catalytic subunit beta isoform [K00922; EC 2.7.1.153]
* FXYD2 (123520896): sodium/potassium-transporting ATPase subunit gamma isoform X1 [K01538]
* ATP1A2 (101648011): sodium/potassium-transporting ATPase subunit alpha-2 [K01539; EC 7.2.2.13]
* 101648541: sodium/potassium-transporting ATPase subunit alpha-4 [K01539; EC 7.2.2.13]
* ATP1A3 (101651601): sodium/potassium-transporting ATPase subunit alpha-3 [K01539; EC 7.2.2.13]
* ATP1A1 (101659884): sodium/potassium-transporting ATPase subunit alpha-1 [K01539; EC 7.2.2.13]
* ATP1B1 (101650239): sodium/potassium-transporting ATPase subunit beta-1 [K01540]
* ATP1B2 (101656219): sodium/potassium-transporting ATPase subunit beta-2 [K01540]
* ATP1B4 (101658188): protein ATP1B4 isoform X1 [K01540]
* ATP1B3 (101663646): sodium/potassium-transporting ATPase subunit beta-3 [K01540]
* PIK3R1 (101655654): phosphatidylinositol 3-kinase regulatory subunit alpha isoform X1 [K02649]
* 101657368: phosphoinositide-3-kinase regulatory subunit alpha/beta/delta [K02649]
* PIK3R2 (101659995): phosphatidylinositol 3-kinase regulatory subunit beta [K02649]
* PRKCA (101638289): protein kinase C alpha type [K02677; EC 2.7.11.13]
* MAPK3 (101648971): mitogen-activated protein kinase 3 [K04371; EC 2.7.11.24]
* MAPK1 (101661786): mitogen-activated protein kinase 1 [K04371; EC 2.7.11.24]
* INS (101641705): insulin [K04526]
* INSR (101657077): insulin receptor [K04527; EC 2.7.10.1]
* SCNN1A (101657730): amiloride-sensitive sodium channel subunit alpha [K04824]
* SCNN1B (101659429): amiloride-sensitive sodium channel subunit beta [K04825]
* SCNN1G (101655353): amiloride-sensitive sodium channel subunit gamma [K04827]
* KCNJ1 (101662389): potassium inwardly-rectifying channel subfamily J member 1 [K04995]
* IGF1 (101644114): insulin-like growth factor I isoform X2 [K05459]
* PDPK1 (101661509): 3-phosphoinositide-dependent protein kinase 1 [K06276; EC 2.7.11.1]
* SFN (101650855): 14-3-3 protein sigma [K06644]
* KRAS (101639926): GTPase KRas isoform X3 [K07827]
* NR3C2 (101640378): mineralocorticoid receptor isoform X2 [K08555]
* SGK1 (101654490): serine/threonine-protein kinase Sgk1 isoform X1 [K13302; EC 2.7.11.1]
* NEDD4L (101654710): E3 ubiquitin-protein ligase NEDD4-like isoform X8 [K13305; EC 2.3.2.26]
* NHERF2 (101659307): sodium/hydrogen exchange regulatory cofactor NHE-RF2 [K13358]
* 123520891: FXYD domain-containing ion transport regulator 4-like isoform X1 [K13359]
* IRS1 (101650216): insulin receptor substrate 1 [K16172]
* PRKCB (101657103): protein kinase C beta type [K19662; EC 2.7.11.13]
* PRKCG (101651846): protein kinase C gamma type [K19663; EC 2.7.11.13]
